Biotin biosynthesis in Chryseotalea WA131a

Genome GCA_025370075.1 (Bacteroidota); 6 of 8 orthologous groups present.

- UbiE, Ubiquinone/menaquinone biosynthesis C-methylase UbiE/MenG (COG2226): KA713_00575 (UXE67131.1, 256 aa), KA713_04650 (UXE69029.1, 221 aa), KA713_06570 (UXE68239.1, 247 aa), KA713_13645 (UXE65514.1, 282 aa), KA713_14460 (UXE65665.1, 236 aa), KA713_14565 (UXE65686.1, 268 aa)
- BioF, 7-keto-8-aminopelargonate synthetase (COG0156; EC 2.3.1.47): KA713_04265 (UXE69022.1, 408 aa), KA713_17985 (UXE66320.1, 398 aa), KA713_19040 (UXE66513.1, 373 aa)
- BioA, Adenosylmethionine-8-amino-7-oxononanoate aminotransferase (COG0161; EC 2.6.1.62): KA713_19030 (UXE66511.1, 424 aa)
- BioD, Dethiobiotin synthetase (COG0132; EC 6.3.3.3): KA713_19035 (UXE66512.1, 200 aa)
- BioB, Biotin synthase (COG0502; EC 2.8.1.6): KA713_21715 (UXE69222.1, 62 aa), KA713_21730 (UXE67013.1, 327 aa)
- BirA2, Biotin-protein ligase (COG0340; EC 6.3.4.15): KA713_02695 (UXE67534.1, 251 aa)
Not found in this genome: CypX (COG2124), BioW (COG1424)
